Organism: Thioalbus denitrificans. Proteins placed by automatic annotation (unreviewed entries).

Sub-pathway: UDP from UMP (UMPK route)
Step 1 of 1: UMP kinase (EC 2.7.4.22). Genes: pyrH (DFQ59_11544, A0A369BYW8)
  UMP + ATP = UDP + ADP [RHEA:24400]

Sub-pathway: CTP from UDP
Step 2 of 2: CTP synthase (glutamine hydrolyzing) (EC 6.3.4.2). Genes: pyrG (DFQ59_11444, A0A369BVY6)
  UTP + L-glutamine + ATP + H2O = CTP + L-glutamate + ADP + phosphate + 2 H(+) [RHEA:26426]
  UTP + NH4(+) + ATP = CTP + ADP + phosphate + 2 H(+) [RHEA:16597]
  L-glutamine + H2O = L-glutamate + NH4(+) [RHEA:15889]

Pathway: CTP biosynthesis via de novo pathway (pyrimidine metabolism) in Thioalbus denitrificans.
